Aromatic Compound degradation in Bordetella bronchiseptica 253
Subsystem of EMBL GEMs Bordetella bronchiseptica 253, a genome-scale metabolic model of Bordetella bronchiseptica 253. It holds 7 reactions and 3 genes.
The model file names no subsystems; reactions are grouped by the subsystem or pathway that their identifiers have in BiGG, VMH, KEGG or MetaCyc, so a group may be only a fragment of its pathway.

reaction | equation | compartment | EC | gene rule | PMID
BSCT: Benzoylsuccinyl-CoA thiolase | CoA + 4 H+ + O-Succinylbenzoyl-CoA ⇌ Succinyl-CoA + Benzoyl-CoA | cytosol | - | - | -
SUCBZT1: Succinyl:benzoate CoA transferase | 4 H+ + Succinyl-CoA + Benzoate ⇌ Succinate + Benzoyl-CoA | cytosol | - | YP_006968885.1 | -
SUCBZT2: Succinyl:4-hydroxybenzoate CoA transferase | 4-Hydroxybenzoate + Succinyl-CoA ⇌ Succinate + 4 hydroxybenoyl CoA | cytosol | - | YP_006968885.1 | -
BZDH: Benzaldehyde dehydrogenase | H2O + NAD+ + Benzaldehyde → 2 H+ + NADH + Benzoate | cytosol | 1.2.1.29 | YP_006970832.1 | -
BCOALIG: Benzoate CoA ligase | ATP + CoA + 4 H+ + Benzoate → AMP + Diphosphate + Benzoyl-CoA | cytosol | 6.2.1.25 | YP_006970045.1 | -
VNDH_2: VNDH 2 | H2O + NAD+ + 4-Hydroxybenzaldehyde → 4-Hydroxybenzoate + 2 H+ + NADH | cytosol | 1.2.1.64 | YP_006970832.1 | -
BCOALIG2: 4-hydroxybenzoate--coenzyme A ligase | 4-Hydroxybenzoate + ATP + CoA → AMP + Diphosphate + 4 hydroxybenoyl CoA | cytosol | 6.2.1.27 | YP_006970045.1 | -